A KEGG organism pathway
Organism: Metabacillus elymi (Prokaryotes > Bacteria > Bacilli > Metabacillus)
Genes are placed on KEGG's reference pathway by orthology. The organism may not use every step.

Reactions:
- L-Methionine => S-Adenosyl-L-methionine. Orthophosphate + Diphosphate + S-Adenosyl-L-methionine <=> ATP + L-Methionine + H2O (R00177, EC 2.5.1.6). Catalysed by S-adenosylmethionine synthetase: HUW50_02775.
- cis-beta-D-Glucosyl-2-hydroxycinnamate => cis-2-Hydroxycinnamate. cis-beta-D-Glucosyl-2-hydroxycinnamate + H2O <=> cis-2-Hydroxycinnamate + D-Glucose (R04998, EC 3.2.1.21). Catalysed by beta-glucosidase: HUW50_08275, HUW50_15080; beta-glucosidase: HUW50_15655.
- 3-Dehydroshikimate => 3,5-Dehydroshikimate. 3-Dehydroshikimate + NADP+ <=> 3,5-Dehydroshikimate + NADPH + H+ (R12885, EC 1.1.1.25). Catalysed by shikimate dehydrogenase: HUW50_01320.

Name of this pathway: Biosynthesis of various plant secondary metabolites - Metabacillus elymi
KEGG pathway meku00999
Class: Metabolism > Biosynthesis of other secondary metabolites
